Chorismate biosynthesis in Mycobacterium paraseoulense

Class: Metabolic intermediate biosynthesis. Proteins placed by automatic annotation (unreviewed entries).

Sub-pathway: chorismate from D-erythrose 4-phosphate and phosphoenolpyruvate
Step 1 of 7: 3-deoxy-7-phosphoheptulonate synthase (EC 2.5.1.54). Genes: BST39_27425 (A0A1X0I352)
  D-erythrose 4-phosphate + phosphoenolpyruvate + H2O = 7-phospho-2-dehydro-3-deoxy-D-arabino-heptonate + phosphate [RHEA:14717]
Step 2 of 7: 3-dehydroquinate synthase (EC 4.2.3.4). Genes: aroB (BST39_27715, A0A1X0I355)
  7-phospho-2-dehydro-3-deoxy-D-arabino-heptonate = 3-dehydroquinate + phosphate [RHEA:21968]
Step 3 of 7: 3-dehydroquinate dehydratase (EC 4.2.1.10). Genes: aroQ (BST39_27710, A0A1X0I2Y1)
  3-dehydroquinate = 3-dehydroshikimate + H2O [RHEA:21096]
Step 5 of 7: shikimate kinase (EC 2.7.1.71). Genes: aroK (BST39_27720, A0A1X0I3N4)
  shikimate + ATP = 3-phosphoshikimate + ADP + H(+) [RHEA:13121]
Step 6 of 7: 3-phosphoshikimate 1-carboxyvinyltransferase (EC 2.5.1.19). Genes: aroA (BST39_05970, A0A1X0IFI5)
  3-phosphoshikimate + phosphoenolpyruvate = 5-O-(1-carboxyvinyl)-3-phosphoshikimate + phosphate [RHEA:21256]
Step 7 of 7: chorismate synthase (EC 4.2.3.5). Genes: aroC (BST39_27725, A0A1X0I2C5)
  5-O-(1-carboxyvinyl)-3-phosphoshikimate = chorismate + phosphate [RHEA:21020]
